Pathway: Vitamin B6 metabolism - Reichenbachiella agarivorans
KEGG pathway rek00750
Organism: Reichenbachiella agarivorans (Prokaryotes > Bacteria > Bacteroidota > Reichenbachiella)
Projected from a reference pathway through KEGG orthologs, so not all of it need apply to this organism.
Class: Metabolism > Metabolism of cofactors and vitamins

Reactions
- 3-Amino-2-oxopropyl phosphate => Pyridoxine phosphate. 3-Amino-2-oxopropyl phosphate + 1-Deoxy-D-xylulose 5-phosphate <=> Pyridoxine phosphate + Orthophosphate + 2 H2O (R05838, EC 2.6.99.2). Catalysed by pyridoxine 5-phosphate synthase: N6H18_06990.
- Pyridoxine phosphate => Pyridoxal phosphate. Pyridoxine phosphate + Oxygen <=> Hydrogen peroxide + Pyridoxal phosphate (R00278, EC 1.4.3.5). Catalysed by pyridoxamine 5'-phosphate oxidase: pdxH (N6H18_14810).
- O-Phospho-4-hydroxy-L-threonine => 4-Hydroxy-L-threonine. O-Phospho-4-hydroxy-L-threonine + H2O <=> 4-Hydroxy-L-threonine + Orthophosphate (R05086, EC 4.2.3.1). Catalysed by threonine synthase: thrC (N6H18_08480), N6H18_15635.
- Pyridoxine <=> Pyridoxal. Pyridoxine + Oxygen <=> Pyridoxal + Hydrogen peroxide (R01711, EC 1.4.3.5). Catalysed by pyridoxamine 5'-phosphate oxidase: pdxH.
- Pyridoxamine phosphate => Pyridoxal phosphate. Pyridoxamine phosphate + H2O + Oxygen <=> Pyridoxal phosphate + Ammonia + Hydrogen peroxide (R00277, EC 1.4.3.5). Catalysed by pyridoxamine 5'-phosphate oxidase: pdxH.
- Pyridoxamine <=> Pyridoxal. Pyridoxamine + H2O + Oxygen <=> Pyridoxal + Ammonia + Hydrogen peroxide (R01710, EC 1.4.3.5). Catalysed by pyridoxamine 5'-phosphate oxidase: pdxH.
